Organism: Candidatus Karelsulcia muelleri CARI. Proteins placed by automatic annotation (unreviewed entries).

Sub-pathway: menaquinol from 1,4-dihydroxy-2-naphthoate
Step 1 of 2: 1,4-dihydroxy-2-naphthoate polyprenyltransferase (EC 2.5.1.74). Genes: menA (SMCARI_153, E0TJI8)
  an all-trans-polyprenyl diphosphate + 1,4-dihydroxy-2-naphthoate + H(+) = a 2-demethylmenaquinol + CO2 + diphosphate [RHEA:26478]
Step 2 of 2: demethylmenaquinone methyltransferase (EC 2.1.1.163). Genes: ubiE (SMCARI_235, E0TJQ4)
  a 2-demethylmenaquinol + S-adenosyl-L-methionine = a menaquinol + S-adenosyl-L-homocysteine + H(+) [RHEA:42640]

Pathway: menaquinone biosynthesis (quinol/quinone metabolism) in Candidatus Karelsulcia muelleri CARI.
